Organism: Ammoniphilus oxalaticus. Proteins placed by automatic annotation (unreviewed entries).

Member: pyridoxal 5'-phosphate synthase (glutamine hydrolyzing) (EC 4.3.3.6). Genes: pdxS (BEP19_11530, A0A419SGE3)
  aldehydo-D-ribose 5-phosphate + D-glyceraldehyde 3-phosphate + L-glutamine = pyridoxal 5'-phosphate + L-glutamate + phosphate + 3 H2O + H(+) [RHEA:31507]

Pathway: pyridoxal 5'-phosphate biosynthesis (cofactor biosynthesis) in Ammoniphilus oxalaticus.
